A KEGG organism pathway
Organism: Elizabethkingia bruuniana (Prokaryotes > Bacteria > Bacteroidota > Elizabethkingia)
The steps and any description are KEGG's general ones. This genome's genes are matched to them by orthology.

Reactions:
- (S)-3-Hydroxyhexadecanoyl-CoA <=> 3-Oxopalmitoyl-CoA. (S)-3-Hydroxyhexadecanoyl-CoA + NAD+ <=> 3-Oxopalmitoyl-CoA + NADH + H+ (R04737, EC 1.1.1.35). Catalysed by 3-hydroxyacyl-CoA dehydrogenase: AYC65_12985; 3-hydroxyacyl-CoA dehydrogenase: AYC65_07075.
- 3-Oxopalmitoyl-CoA <=> Tetradecanoyl-CoA + Acetyl-CoA. Tetradecanoyl-CoA + Acetyl-CoA <=> CoA + 3-Oxopalmitoyl-CoA (R03991, EC 2.3.1.16). Catalysed by acetyl-CoA acyltransferase: AYC65_07085.
- (S)-3-Hydroxytetradecanoyl-CoA <=> 3-Oxotetradecanoyl-CoA. (S)-3-Hydroxytetradecanoyl-CoA + NAD+ <=> 3-Oxotetradecanoyl-CoA + NADH (R04739, EC 1.1.1.35). Catalysed by 3-hydroxyacyl-CoA dehydrogenase: AYC65_12985; 3-hydroxyacyl-CoA dehydrogenase: AYC65_07075.
- 3-Oxotetradecanoyl-CoA <=> Lauroyl-CoA + Acetyl-CoA. Lauroyl-CoA + Acetyl-CoA <=> CoA + 3-Oxotetradecanoyl-CoA (R03858, EC 2.3.1.16). Catalysed by acetyl-CoA acyltransferase: AYC65_07085.
- (S)-3-Hydroxydodecanoyl-CoA <=> 3-Oxododecanoyl-CoA. (S)-3-Hydroxydodecanoyl-CoA + NAD+ <=> 3-Oxododecanoyl-CoA + NADH + H+ (R04741, EC 1.1.1.35). Catalysed by 3-hydroxyacyl-CoA dehydrogenase: AYC65_12985; 3-hydroxyacyl-CoA dehydrogenase: AYC65_07075.
- 3-Oxododecanoyl-CoA <=> Decanoyl-CoA + Acetyl-CoA. Decanoyl-CoA + Acetyl-CoA <=> CoA + 3-Oxododecanoyl-CoA (R04742, EC 2.3.1.16). Catalysed by acetyl-CoA acyltransferase: AYC65_07085.
- (S)-Hydroxydecanoyl-CoA <=> 3-Oxodecanoyl-CoA. (S)-Hydroxydecanoyl-CoA + NAD+ <=> 3-Oxodecanoyl-CoA + NADH + H+ (R04743, EC 1.1.1.35). Catalysed by 3-hydroxyacyl-CoA dehydrogenase: AYC65_12985; 3-hydroxyacyl-CoA dehydrogenase: AYC65_07075.
- 3-Oxodecanoyl-CoA <=> Octanoyl-CoA + Acetyl-CoA. Octanoyl-CoA + Acetyl-CoA <=> CoA + 3-Oxodecanoyl-CoA (R03778, EC 2.3.1.16). Catalysed by acetyl-CoA acyltransferase: AYC65_07085.
- (S)-3-Hydroxyoctanoyl-CoA <=> 3-Oxooctanoyl-CoA. (S)-3-Hydroxyoctanoyl-CoA + NAD+ <=> 3-Oxooctanoyl-CoA + NADH + H+ (R04745, EC 1.1.1.35). Catalysed by 3-hydroxyacyl-CoA dehydrogenase: AYC65_12985; 3-hydroxyacyl-CoA dehydrogenase: AYC65_07075.
- 3-Oxooctanoyl-CoA <=> Hexanoyl-CoA + Acetyl-CoA. Hexanoyl-CoA + Acetyl-CoA <=> CoA + 3-Oxooctanoyl-CoA (R04747, EC 2.3.1.16). Catalysed by acetyl-CoA acyltransferase: AYC65_07085.
- (S)-Hydroxyhexanoyl-CoA <=> 3-Oxohexanoyl-CoA. (S)-Hydroxyhexanoyl-CoA + NAD+ <=> 3-Oxohexanoyl-CoA + NADH + H+ (R04748, EC 1.1.1.35). Catalysed by 3-hydroxyacyl-CoA dehydrogenase: AYC65_12985; 3-hydroxyacyl-CoA dehydrogenase: AYC65_07075.
- 3-Oxohexanoyl-CoA <=> Butanoyl-CoA + Acetyl-CoA. Acetyl-CoA + Butanoyl-CoA <=> CoA + 3-Oxohexanoyl-CoA (R01177, EC 2.3.1.16, 2.3.1.9). Catalysed by acetyl-CoA C-acetyltransferase: AYC65_06945, AYC65_12810, AYC65_12825; acetyl-CoA acyltransferase: AYC65_07085.
- (S)-3-Hydroxybutanoyl-CoA <=> Acetoacetyl-CoA. (S)-3-Hydroxybutanoyl-CoA + NAD+ <=> Acetoacetyl-CoA + NADH + H+ (R01975, EC 1.1.1.35). Catalysed by 3-hydroxyacyl-CoA dehydrogenase: AYC65_12985; 3-hydroxyacyl-CoA dehydrogenase: AYC65_07075.
- Acetoacetyl-CoA <=> Acetyl-CoA. 2 Acetyl-CoA <=> CoA + Acetoacetyl-CoA (R00238, EC 2.3.1.16, 2.3.1.9). Catalysed by acetyl-CoA C-acetyltransferase: AYC65_06945, AYC65_12810, AYC65_12825; acetyl-CoA acyltransferase: AYC65_07085.
- Hexadecanoic acid <=> Palmitoyl-CoA. ATP + Hexadecanoic acid + CoA <=> AMP + Palmitoyl-CoA + Diphosphate (R01280, EC 6.2.1.3). Catalysed by long-chain-fatty-acid---CoA ligase: AYC65_05815, AYC65_01455.
- Glutaryl-CoA => Crotonoyl-CoA. Glutaryl-CoA + FAD <=> FADH2 + Crotonoyl-CoA + CO2 (R02487, EC 1.3.8.6). Catalysed by glutaryl-CoA dehydrogenase: AYC65_12705, AYC65_06765.
- Primary alcohol <=> Aldehyde. Primary alcohol + NAD+ <=> Aldehyde + NADH + H+ (R00623, EC 1.1.1.1). Catalysed by alcohol dehydrogenase, propanol-preferring: AYC65_01560.

Name of this pathway: Fatty acid degradation - Elizabethkingia bruuniana
KEGG pathway egm00071
Class: Metabolism > Lipid metabolism

Modules complete in this genome:
- beta-Oxidation, acyl-CoA synthesis (M00086)
